One subsystem of AGORA2 Facklamia hominis ACS 120 V Sch10, a genome-scale metabolic model of Facklamia hominis ACS 120 V Sch10, version 2.01: 11 reactions and 11 genes.

1. adenylsuccinate lyase, EC 4.3.2.2
   N6-(1,2-Dicarboxyethyl)-AMP <-> AMP + Fumarate  (cytosol)
   Genes: HMPREF9260_RS05810

2. adenylosuccinate lyase, EC 4.3.2.2
   (S)-2-[5-Amino-1-(5-phospho-D-ribosyl)imidazole-4-carboxamido]succinate <-> 5-Amino-1-(5-Phospho-D-ribosyl)imidazole-4-carboxamide + Fumarate  (cytosol)
   Genes: HMPREF9260_RS05810

3. Phosphoribosylaminoimidazolecarboxamide Formyltransferase, EC 2.1.2.3
   10-Formyltetrahydrofolate + 5-Amino-1-(5-Phospho-D-ribosyl)imidazole-4-carboxamide <-> 5-Formamido-1-(5-phospho-D-ribosyl)imidazole-4-carboxamide + 5,6,7,8-Tetrahydrofolate  (cytosol)
   Genes: HMPREF9260_RS05140 and HMPREF9260_RS05140

4. IMP Cyclohydrolase, EC 2.1.2.3, 3.5.4.10
   H2O + IMP <-> 5-Formamido-1-(5-phospho-D-ribosyl)imidazole-4-carboxamide  (cytosol)
   Genes: HMPREF9260_RS05140 and HMPREF9260_RS05140

5. Glutamine Phosphoribosyldiphosphate Amidotransferase, EC 2.4.2.14
   L-glutamine + H2O + 5-Phospho-alpha-D-ribose 1-diphosphate -> L-glutamate + Diphosphate + 5-Phospho-beta-D-ribosylamine  (cytosol)
   Genes: HMPREF9260_RS05155

6. phosphoribosylglycinamide synthetase, EC 6.3.4.13
   ATP + Glycine + 5-Phospho-beta-D-ribosylamine -> ADP + N1-(5-Phospho-D-ribosyl)glycinamide + H+ + phosphate  (cytosol)
   Genes: HMPREF9260_RS05135

7. phosphoribosylglycinamide formyltransferase, irreversible, EC 2.1.2.2
   10-Formyltetrahydrofolate + N1-(5-Phospho-D-ribosyl)glycinamide -> N2-Formyl-N1-(5-phospho-D-ribosyl)glycinamide + H+ + 5,6,7,8-Tetrahydrofolate  (cytosol)
   Genes: HMPREF9260_RS05145

8. Phosphoribosylformylglycinamidine Synthase, EC 6.3.5.3
   ATP + N2-Formyl-N1-(5-phospho-D-ribosyl)glycinamide + L-glutamine + H2O -> ADP + 2-(Formamido)-N1-(5-phospho-D-ribosyl)acetamidine + L-glutamate + H+ + phosphate  (cytosol)
   Genes: HMPREF9260_RS05115 and HMPREF9260_RS05115

9. phosphoribosylaminoimidazole synthase, EC 6.3.3.1
   ATP + 2-(Formamido)-N1-(5-phospho-D-ribosyl)acetamidine -> ADP + 5-amino-1-(5-phospho-D-ribosyl)imidazole + 2 H+ + phosphate  (cytosol)
   Genes: HMPREF9260_RS05150

10. Phosphoribosylaminoimidazole carboxylase, EC 4.1.1.21
   5-amino-1-(5-phospho-D-ribosyl)imidazole + ATP + Bicarbonate -> 5-amino-1-(5-phospho-D-ribosyl)imidazole-4-carboxylate + ADP + H+ + phosphate  (cytosol)
   Genes: (HMPREF9260_RS05125 or HMPREF9260_RS04215) and HMPREF9260_RS05130

11. phosphoribosylaminoimidazolesuccinocarboxamide synthase, EC 6.3.2.6
   5-amino-1-(5-phospho-D-ribosyl)imidazole-4-carboxylate + L-aspartate + ATP -> (S)-2-[5-Amino-1-(5-phospho-D-ribosyl)imidazole-4-carboxamido]succinate + ADP + H+ + phosphate  (cytosol)
   Genes: HMPREF9260_RS05120

Subsystem: Purine synthesis